RNA polymerase - Theileria parva
KEGG pathway tpv03020
Organism: Theileria parva (Eukaryotes > Protists > Alveolates > Apicomplexans)
The steps and any description are KEGG's general ones. This genome's genes are matched to them by orthology.
Class: Genetic Information Processing > Transcription

Genes:
  TP05_0028 (3882257): RNA polymerase beta subunit [K03043; EC 2.7.7.6]
  TP05_0029 (3882234): DNA-directed RNA polymerase subunit beta' [K03046; EC 2.7.7.6]
  TP05_0043 (3882264): DNA-directed RNA polymerase subunit beta'' [K03046; EC 2.7.7.6]
  TP05_0042 (3882263): DNA-directed RNA polymerase subunit beta'' [K03046; EC 2.7.7.6]
  TP03_0199: DNA-directed RNA polymerase subunit alpha [K03040; EC 2.7.7.6]
  TP01_0126: DNA-directed RNA polymerase, subunit alpha [K03040; EC 2.7.7.6]
  TP04_0340: DNA-directed RNA polymerase II subunit [K03010; EC 2.7.7.6]
  TP03_0185: DNA-directed RNA polymerase II largest subunit [K03006; EC 2.7.7.6]
  TP01_0029: DNA-directed RNA polymerase II [K03011]
  TP03_0027: DNA-directed RNA polymerase II [K03008]
  TP02_0359: DNA-directed RNA polymerase II subunit Rpb4 [K03012]
  TP01_0225: DNA-directed RNA polymerase II subunit Rpb7 [K03015]
  TP02_0205: DNA-directed RNA polymerase II subunit [K03017]
  TP03_0746: DNA-directed RNA polymerase III subunit [K03021; EC 2.7.7.6]
  TP04_0648: DNA-directed RNA polymerase III largest subunit [K03018; EC 2.7.7.6]
  TP04_0471: RNA polymerase small subunit [K03020]
  TP02_0766: DNA-directed RNA polymerase I [K03027]
  TP04_0284: hypothetical protein [K03023]
  TP02_0118: hypothetical protein [K03026]
  TP01_0652: RNA polymerase subunit [K03025]
  TP04_0529: hypothetical protein [K03019]
  TP04_0334: DNA-directed RNA polymerase subunit beta [K03002; EC 2.7.7.6]
  TP01_0809: RNA polymerase large subunit [K02999; EC 2.7.7.6]
  TP04_0911: DNA-directed RNA polymerase II [K03013]
  TP04_0461: hypothetical protein [K03014]
  TP01_0233: RNA polymerase subunit [K03016]
  TP03_0016: transcription activator [K03009]
  TP02_0237: DNA-directed RNA polymerase subunit N [K03007]
